Organism: Selaginella moellendorffii
Source: MapMan bin assignment (PLAZA 5.0)

Genes assigned to this bin (1):
- SMO013G0006

MapMan bin: RNA processing > RNA modification > acetylation > adaptor protein
Identifier: 16.5.9.2
Parent bin: RNA processing > RNA modification > acetylation
